# Pseudomonas fragi NMC25

Carbohydrate-active enzymes of this genome, by CAZy family (locus or protein name [GenBank protein]).
Taxonomy ID: 296
Lineage: cellular organisms; Bacteria; Pseudomonadati; Pseudomonadota; Gammaproteobacteria; Pseudomonadales; Pseudomonadaceae; Pseudomonas; Pseudomonas chlororaphis group
Glycoside Hydrolases (GH) in 28 proteins; GlycosylTransferases (GT) in 34 proteins; Carbohydrate Esterases (CE) in 2 proteins; Auxiliary Activitys (AA) in 1 proteins; Carbohydrate-Binding Modules (CBM) in 7 proteins

GH3
  B6D87_16555 [ARQ75734.1]
  B6D87_07035 [ARQ73970.1]
GH8
  B6D87_11460 [ARQ74798.1]
GH13
  B6D87_04925 [ARQ73586.1]
GH17
  B6D87_07605 [ARQ74079.1]
GH17+GT2
  B6D87_17650 [ARQ75928.1]
GH19
  B6D87_08830 [ARQ74313.1]
  B6D87_13585 [ARQ75185.1]
GH23
  B6D87_18000 [ARQ75996.1]
  B6D87_06960 [ARQ73957.1]
  B6D87_07325 [ARQ74024.1]
  B6D87_10735 [ARQ74663.1]
GH23+CBM50+CBM50
  B6D87_15670 [ARQ75567.1]
GH24
  B6D87_13345 [ARQ75142.1]
GH32
  B6D87_12035 [ARQ74896.1]
GH50
  B6D87_05335 [ARQ73663.1]
GH73
  B6D87_14795 [ARQ75404.1]
GH102
  B6D87_01860 [ARQ73037.1]
GH103
  B6D87_03105 [ARQ73257.1]
  B6D87_03140 [ARQ73264.1]
GH186
  B6D87_21550 [ARQ77042.1]
GHnc
  B6D87_23230 [ARQ77088.1]
  B6D87_06510 [ARQ76936.1]
  B6D87_23600 [ARQ77165.1]
  B6D87_06585 [ARQ73888.1]
  B6D87_03110 [ARQ73258.1]
GT2
  B6D87_21195 [ARQ76565.1]
  B6D87_21545 [ARQ76629.1]
  B6D87_11175 [ARQ74746.1]
  B6D87_08700 [ARQ74287.1]
  B6D87_20990 [ARQ76524.1]
  B6D87_08125 [ARQ74182.1]
GT2+GT2
  B6D87_10675 [ARQ74651.1]
GT4
  B6D87_08140 [ARQ74185.1]
  B6D87_21015 [ARQ76529.1]
  B6D87_20995 [ARQ76525.1]
  B6D87_21055 [ARQ76537.1]
  B6D87_09580 [ARQ74449.1]
  B6D87_09575 [ARQ74448.1]
  B6D87_18430 [ARQ76074.1]
GT5
  B6D87_08955 [ARQ74337.1]
GT9
  B6D87_21065 [ARQ76539.1]
  B6D87_21060 [ARQ76538.1]
GT19
  B6D87_17530 [ARQ75907.1]
GT28
  B6D87_04375 [ARQ73482.1]
GT30
  B6D87_20945 [ARQ76515.1]
GT35
  B6D87_21705 [ARQ76660.1]
GT51
  B6D87_21410 [ARQ76604.1]
  B6D87_19190 [ARQ76199.1]
  B6D87_01605 [ARQ76898.1]
  B6D87_20245 [ARQ77033.1]
GT83
  B6D87_11160 [ARQ74743.1]
  B6D87_11300 [ARQ76963.1]
GT104
  B6D87_06775 [ARQ73924.1]
GT119
  B6D87_04370 [ARQ73481.1]
GT121
  B6D87_20980 [ARQ76522.1]
GTnc
  B6D87_11065 [ARQ74724.1]
  B6D87_09600 [ARQ74453.1]
  B6D87_09585 [ARQ74450.1]
CE4
  B6D87_14315 [ARQ75315.1]
CE11
  B6D87_04405 [ARQ73488.1]
AA10+CBM73
  B6D87_21345 [ARQ76593.1]
CBM48+GH13
  B6D87_08940 [ARQ74335.1]
  B6D87_08930 [ARQ74333.1]
CBM50
  B6D87_22070 [ARQ76726.1]
  B6D87_20805 [ARQ77037.1]
  B6D87_17445 [ARQ75890.1]